Organism: Acromyrmex echinatior. Proteins placed by automatic annotation (unreviewed entries).

Member: tRNA (guanine(46)-N(7))-methyltransferase (EC 2.1.1.33). Genes: G5I_05594 (F4WIR9)
  guanosine(46) in tRNA + S-adenosyl-L-methionine = N(7)-methylguanosine(46) in tRNA + S-adenosyl-L-homocysteine [RHEA:42708]
Other members. Genes: G5I_00701 (F4W5K4)

Pathway: N(7)-methylguanine-tRNA biosynthesis (trna modification) in Acromyrmex echinatior.
